Teichoic acid biosynthesis - Brooklawnia propionicigenes
KEGG pathway broo00552
Organism: Brooklawnia propionicigenes (Prokaryotes > Bacteria > Actinomycetota > Brooklawnia)
Projected from a reference pathway through KEGG orthologs, so not all of it need apply to this organism.
Class: Metabolism > Glycan biosynthesis and metabolism

Reactions:
* di-trans,poly-cis-Undecaprenyl diphosphate => di-trans,poly-cis-Undecaprenyl phosphate. di-trans,poly-cis-Undecaprenyl diphosphate + H2O <=> di-trans,poly-cis-Undecaprenyl phosphate + Orthophosphate (R05627, EC 3.6.1.27). Catalysed by undecaprenyl-diphosphatase: brsh051_03370.
* UDP-N-acetyl-D-glucosamine + di-trans,poly-cis-Undecaprenyl phosphate => beta-GlcNAc-P-undecaprenol. UDP-N-acetyl-D-glucosamine + di-trans,poly-cis-Undecaprenyl phosphate <=> UDP + beta-GlcNAc-P-undecaprenol (R12808). Catalysed by lipoteichoic acid polyisoprenyl-phosphate beta-N-acetylglucosaminyltransferase: brsh051_14010.
* UDP-N-acetyl-D-glucosamine + di-trans,poly-cis-Undecaprenyl phosphate => N-Acetyl-alpha-D-glucosaminyl-diphospho-ditrans,octacis-undecaprenol. UDP-N-acetyl-D-glucosamine + di-trans,poly-cis-Undecaprenyl phosphate <=> N-Acetyl-alpha-D-glucosaminyl-diphospho-ditrans,octacis-undecaprenol + UMP (R12859, EC 2.7.8.33). Catalysed by UDP-GlcNAc:undecaprenyl-phosphate/decaprenyl-phosphate GlcNAc-1-phosphate transferase: brsh051_27830.

Other genes on the map:
* brsh051_18590: LCP family protein [K01005; EC 2.7.8.-]
